putrescine degradation III in Chaetoceros neogracilis
Subsystem of Chaetoceros_gracilis_photo (zimmermann-kogadeeva-group/Practical_Metabolic_modelling), a genome-scale metabolic model of Chaetoceros neogracilis. It holds 3 reactions and 2 genes.
The model file names no subsystems; reactions are grouped by the subsystem or pathway that their identifiers have in BiGG, VMH, KEGG or MetaCyc, so a group may be only a fragment of its pathway.

1. N acetylputrescine oxygen oxireductase  deaminating, EC 1.4.3.4
   N Acetylputrescine + H2O + Oxygen → N4 Acetylaminobutanal + NH4+ + Hydrogen peroxide  (cytosol)
   Genes: g3335_t1

2. N4-Acetylaminobutanal:NAD+ oxidoreductase (m), EC 1.2.1.3
   N4 Acetylaminobutanal + H2O + NAD+ → 4 Acetamidobutanoate + NADH + 2 H+  (cytosol)
   Genes: g20227_t1

3. 4 acetamidobutyrate deacetylase, EC 3.5.1.63
   H2O + 4 Acetamidobutanoate → 4-Aminobutanoate + Acetate  (cytosol)